LINC02872
Organism: Homo sapiens
Evidence: text mining, prediction, high-throughput screens or automatic expansion of pathway diagrams; not curated as such by hand
Identifier: A2RU37
Protein name: Uncharacterized protein encoded by LINC02872

Text-mined or predicted regulation:
1. Transcription factors without a cited paper, each regulates transcription of LINC02872: CTCF, FOXA1, GATA3, MITF, STAT1, TFAP2C [PAZAR, DoRothEA confidence D]